Glutamate metabolism in Sphaerochaeta coccoides DSM 17374
Subsystem of EMBL GEMs Sphaerochaeta coccoides DSM 17374, a genome-scale metabolic model of Sphaerochaeta coccoides DSM 17374. It holds 4 reactions and 5 genes.
The model file names no subsystems; reactions are grouped by the subsystem or pathway that their identifiers have in BiGG, VMH, KEGG or MetaCyc, so a group may be only a fragment of its pathway.

reaction | equation | compartment | EC | gene rule | PMID
Glutamine synthetase | ATP + L-Glutamate + Ammonium -> ADP + L-Glutamine + H+ + Phosphate | cytosol | 6.3.1.2 | WP_013740373.1 | -
Glutamate synthase (NADPH) | 2-Oxoglutarate + L-Glutamine + H+ + NADPH -> 2 L-Glutamate + NADP+ | cytosol | 1.4.1.13 | WP_013739196.1 and WP_013739197.1 | -
Glutamate dehydrogenase  NAD | L-Glutamate + H2O + NAD+ -> 2-Oxoglutarate + H+ + NADH + Ammonium | cytosol | 1.4.1.4 | WP_013740359.1 | -
Glutamate dehydrogenase (NADP) | L-Glutamate + H2O + NADP+ <-> 2-Oxoglutarate + H+ + NADPH + Ammonium | cytosol | 1.4.1.4 | WP_013739000.1 or WP_013740359.1 | -

Genes: WP_013740373.1, WP_013740359.1, WP_013739000.1, WP_013739196.1, WP_013739197.1